# Toluene degradation - Microbacterium lushaniae
KEGG pathway mlz00623
Organism: Microbacterium lushaniae (Prokaryotes > Bacteria > Actinomycetota > Microbacterium)
Projected from a reference pathway through KEGG orthologs, so not all of it need apply to this organism.
Class: Metabolism > Xenobiotics biodegradation and metabolism

## Reactions
Benzaldehyde => Benzoate. Benzaldehyde + NAD+ + H2O <=> Benzoate + NADH + H+ (R01419, EC 1.2.1.28). Catalysed by benzaldehyde dehydrogenase (NAD): F6J85_16425.
3-Cresol => 2,3-Dihydroxytoluene. 3-Cresol + Oxygen + NADPH + H+ <=> 2,3-Dihydroxytoluene + NADP+ + H2O (R03566, EC 1.14.13.7). Catalysed by phenol 2-monooxygenase (NADPH): F6J85_04285.
3-Hydroxybenzaldehyde => 3-Hydroxybenzoate. 3-Hydroxybenzaldehyde + NAD+ + H2O <=> 3-Hydroxybenzoate + NADH + H+ (R07667, EC 1.2.1.28). Catalysed by benzaldehyde dehydrogenase (NAD): F6J85_16425.
4-Cresol => 4-Hydroxybenzaldehyde. 4-Cresol + 4 Oxidized azurin + H2O <=> 4-Hydroxybenzaldehyde + 4 Reduced azurin + 4 H+ (R02675, EC 1.17.9.1). Catalysed by 4-cresol dehydrogenase (hydroxylating) flavoprotein subunit: F6J85_16550.
4-Hydroxybenzaldehyde => 4-Hydroxybenzoate. 4-Hydroxybenzaldehyde + NAD+ + H2O <=> 4-Hydroxybenzoate + NADH + H+ (R01293, EC 1.2.1.28). Catalysed by benzaldehyde dehydrogenase (NAD): F6J85_16425.
2,4-Dimethylphenol => 4-Hydroxy-3-methylbenzaldehyde. 2,4-Dimethylphenol + 4 Oxidized azurin + H2O <=> 4-Hydroxy-3-methylbenzaldehyde + 4 Reduced azurin + 4 H+ (R11194, EC 1.17.9.1). Catalysed by 4-cresol dehydrogenase (hydroxylating) flavoprotein subunit: F6J85_16550.
